Methionine biosynthesis in Clostridium cellulosi

Genome GCA_000953215.1 (Clostridia); 7 of 10 orthologous groups present.

- ThrA, Homoserine dehydrogenase (COG0460; EC 1.1.1.3): CCDG5_0139 (CDZ23283.1, 415 aa)
  (1) L-homoserine + NAD(+) = L-aspartate 4-semialdehyde + NADH + H(+). (2) L-homoserine + NADP(+) = L-aspartate 4-semialdehyde + NADPH + H(+)
- MetA, Homoserine O-succinyltransferase (COG1897; EC 2.3.1.46): CCDG5_0089 (CDZ23239.1, 305 aa)
  L-homoserine + succinyl-CoA = O-succinyl-L-homoserine + CoA
- MetC, Cystathionine gamma-synthase (COG0626; EC 2.5.1.48): CCDG5_0843 (CDZ23971.1, 386 aa)
  O-succinyl-L-homoserine + L-cysteine = L,L-cystathionine + succinate + H(+)
- MET17, O-acetylhomoserine sulfhydrylase (COG2873; EC 2.5.1.49): CCDG5_0631 (CDZ23761.1, 426 aa), CCDG5_0838 (CDZ23966.1, 428 aa), CCDG5_0849 (CDZ23977.1, 438 aa)
  O-acetyl-L-homoserine + methanethiol = L-methionine + acetate + H(+)
- MetH1, Methionine synthase I (cobalamin-dependent), methyltransferase domain (COG0646; EC 2.1.1.13): CCDG5_1402 (CDZ24516.1, 604 aa), CCDG5_2045 (CDZ25136.1, 410 aa)
  (6S)-5-methyl-5,6,7,8-tetrahydrofolate + L-homocysteine = (6S)-5,6,7,8-tetrahydrofolate + L-methionine
- MetH2, Methionine synthase I, cobalamin-binding domain (COG1410; EC 2.1.1.13): CCDG5_0495 (CDZ23633.1, 266 aa)
  (6S)-5-methyl-5,6,7,8-tetrahydrofolate + L-homocysteine = (6S)-5,6,7,8-tetrahydrofolate + L-methionine
- MetK, S-adenosylmethionine synthetase (COG0192; EC 2.5.1.6): CCDG5_0300 (CDZ23443.1, 393 aa)
  L-methionine + ATP + H2O = S-adenosyl-L-methionine + phosphate + diphosphate
Not found in this genome: MET2 (COG2021), MetE (COG0620), MetK2 (COG1812)
